Glycogen biosynthesis in Polyporus arcularius HHB13444

Class: Glycan biosynthesis. Proteins placed by automatic annotation (unreviewed entries).

Member: glycogen(starch) synthase (EC 2.4.1.11). Genes: K466DRAFT_566821 (A0A5C3PGT5)
  [(1->4)-alpha-D-glucosyl](n) + UDP-alpha-D-glucose = [(1->4)-alpha-D-glucosyl](n+1) + UDP + H(+) [RHEA:18549]
Other members. Genes: K466DRAFT_666072 (A0A5C3P0C3)
